Inositol phosphate metabolism in unclassified Bacteroides (metagenomic species pangenome msp_0485)
Subsystem of Gut microbiome atlas model msp_0485, a genome-scale metabolic model of unclassified Bacteroides (metagenomic species pangenome msp_0485). It holds 6 reactions.
The model file names no subsystems; reactions are grouped by the subsystem or pathway that their identifiers have in BiGG, VMH, KEGG or MetaCyc, so a group may be only a fragment of its pathway.

1. myo-Inositol 4-phosphate phosphahydrolase (rxn00882), EC 3.1.3.25
   H2O + Inositol 4-phosphate => Phosphate + H+ + L-Inositol  (cytosol)

2. 2,4,6/3,5-Pentahydroxycyclohexanone hydro-lyase (rxn02007), EC 4.2.1.44
   2-Inosose => H2O + DKDI  (cytosol)

3. ATP:5-dehydro-2-deoxy-D-gluconate 6-phosphotransferase (rxn03023), EC 2.7.1.92
   ATP + 5-Dehydro-2-deoxy-D-gluconate => ADP + DKHP  (cytosol)

4. 1-Phosphatidyl-D-myo-inositol inositolphosphohydrolase (rxn06362), EC 3.1.4.3, 4.6.1.13
   H2O + 1-Phosphatidyl-myo-inositol => Inositol 1-phosphate + 1,2-Diacyl-sn-glycerol  (cytosol)

5. myo-Inositol 1-phosphate phosphahydrolase (rxn00881), EC 3.1.3.25
   H2O + Inositol 1-phosphate => Phosphate + H+ + L-Inositol  (cytosol)

6. ATP:1-Phosphatidyl-1D-myo-inositol 4-phosphotransferase (rxn06365), EC 2.7.1.67
   ATP + 1-Phosphatidyl-myo-inositol => ADP + Phosphatidylinositol 4-phosphate  (cytosol)